Glutamate biosynthesis I

Organism: Capsicum annuum
Source: Plant Reactome R-CAN-1119596; GO: L-glutamate biosynthetic process (GO:0097054)

Inferred computationally, by protein orthology, from the curated rice pathway; names of forms and residue numbers follow that pathway's proteins.

Parent pathway: Amino acid biosynthesis

Steps:

Step 1: glutamate synthase (NADPH)
Equation: L-Gln + 2OG + NADPH + H+ → 2 L-Glu + NADP+
Takes place in: plastid stroma
Catalysed by: glutamate synthase (NADPH) [cytosol], glutamate synthase (NADPH) activity (EC 1.4.1.13)
Where:
  L-Gln = L-glutamine zwitterion
  2OG = 2-oxoglutarate(2-)
  L-Glu = L-glutamate(1-)
  glutamate synthase (NADPH) = any of Homologues of hydroxyacid oxidase 1 (LOC_OS07G42440.1), LOC107852026
  Homologues of hydroxyacid oxidase 1 (LOC_OS07G42440.1) = any of T459_08176, T459_08178, T459_08179, T459_08174

Genes (5): LOC107852026, T459_08174, T459_08176, T459_08178, T459_08179